Gut microbiome atlas model msp_0456: Lysine biosynthesis
Organism: unclassified Gemmiger (metagenomic species pangenome msp_0456)
16 reactions.
The model file names no subsystems; reactions are grouped by the subsystem or pathway that their identifiers have in BiGG, VMH, KEGG or MetaCyc, so a group may be only a fragment of its pathway.

1. L-2-Aminoadipate:2-oxoglutarate aminotransferase (rxn01423), EC 2.6.1.39
   2-Oxoglutarate + L-2-Aminoadipate <-> L-Glutamate + 2-Oxoadipate  (cytosol)

2. N6-(L-1,3-Dicarboxypropyl)-L-lysine:NADP+ oxidoreductase (rxn01663), EC 1.5.1.10
   H2O + NADP + Saccharopine <-> NADPH + L-Glutamate + H+ + 2-Aminoadipate 6-semialdehyde  (cytosol)

3. Acetyl-L,L-diaminopimelate aminotransferase (rxn03086), EC 2.6.1.-
   2-Oxoglutarate + N-acetyl-LL-2,6-diaminopimelate <-> L-Glutamate + L-2-Acetamido-6-oxopimelate  (cytosol)

4. N-Succinyl-L-2,6-diaminoheptanedioate:2-ocoglytarate (rxn03087), EC 2.6.1.17
   2-Oxoglutarate + N-Succinyl-L-2,6-diaminopimelate <-> L-Glutamate + N-Succinyl-L-2-amino-6-oxopimelate  (cytosol)

5. Acetyl-CoA:L-2,3,4,5-tetrahydrodipicolinate N2-acetyltransferase (rxn03030), EC 2.3.1.89
   H2O + Acetyl-CoA + tetrahydrodipicolinate <-> CoA + L-2-Acetamido-6-oxopimelate  (cytosol)

6. N6-Acetyl-LL-2,6-diaminoheptanedioate amidohydrolase (rxn01972), EC 3.5.1.47
   H2O + N-acetyl-LL-2,6-diaminopimelate -> Acetate + LL-2,6-Diaminopimelate  (cytosol)

7. N-Succinyl-LL-2,6-diaminoheptanedioate amidohydrolase (rxn01973), EC 3.5.1.18
   H2O + N-Succinyl-L-2,6-diaminopimelate <-> Succinate + LL-2,6-Diaminopimelate  (cytosol)

8. LL-2,6-Diaminoheptanedioate 2-epimerase (rxn01974), EC 5.1.1.7
   LL-2,6-Diaminopimelate <-> meso-2,6-Diaminopimelate  (cytosol)

9. meso-2,6-Diaminoheptanedioate carboxy-lyase (rxn00313), EC 4.1.1.20
   H+ + meso-2,6-Diaminopimelate -> CO2 + L-Lysine  (cytosol)

10. N6-(L-1,3-Dicarboxypropyl)-L-lysine:NAD+ oxidoreductase (rxn00510), EC 1.5.1.7
   NADH + 2-Oxoglutarate + L-Lysine + H+ -> H2O + NAD + Saccharopine  (cytosol)

11. meso-2,6-diaminoheptanedioate:NADP+ oxidoreductase (deaminating) (rxn01991), EC 1.4.1.16
   H2O + NADP + meso-2,6-Diaminopimelate <-> NADPH + NH3 + H+ + L-2-Amino-6-oxopimelate  (cytosol)

12. UDP-N-acetylmuramoyl-L-alanyl-D-glutamate:meso-2,6- (rxn02011), EC 6.3.2.13
   ATP + meso-2,6-Diaminopimelate + UDP-N-acetylmuramoyl-L-alanyl-D-glutamate -> ADP + Phosphate + H+ + UDP-N-acetylmuramoyl-L-alanyl-D-gamma-glutamyl-meso-2-6-diaminopimelate  (cytosol)

13. UDP-N-acetylmuramoyl-L-alanyl-D-glutamyl-meso-2,6- (rxn03164), EC 6.3.2.10, 6.3.2.15
   ATP + Ala-Ala + UDP-N-acetylmuramoyl-L-alanyl-D-gamma-glutamyl-meso-2-6-diaminopimelate -> ADP + Phosphate + H+ + UDP-N-acetylmuramoyl-L-alanyl-D-glutamyl-6-carboxy-L-lysyl-D-alanyl- D-alanine  (cytosol)

14. LL-2,6-diaminoheptanedioate:2-oxoglutarate aminotransferase (rxn07441), EC 2.6.1.83
   2-Oxoglutarate + LL-2,6-Diaminopimelate -> H2O + L-Glutamate + H+ + tetrahydrodipicolinate  (cytosol)

15. 2,3,4,5-Tetrahydrodipicolinate:NAD+ oxidoreductase (rxn02928), EC 1.3.1.26
   NAD + tetrahydrodipicolinate <-> NADH + H+ + Dihydrodipicolinate  (cytosol)

16. 2,3,4,5-Tetrahydrodipicolinate:NADP+ oxidoreductase (rxn02929), EC 1.3.1.26
   NADP + tetrahydrodipicolinate <-> NADPH + H+ + Dihydrodipicolinate  (cytosol)